# DNA damage response > homologous recombination repair (HR) > Smc5-Smc6 complex > NSE1-NSE3-NSE4 subcomplex

Organism: Quercus lobata
Source: MapMan bin assignment (PLAZA 5.0)

DNA damage response > homologous recombination repair (HR) > Smc5-Smc6 complex > NSE1-NSE3-NSE4 subcomplex > Kleisin-like bridging component NSE4 (3):
LOC115977567, LOC115952306, LOC115977586

DNA damage response > homologous recombination repair (HR) > Smc5-Smc6 complex > NSE1-NSE3-NSE4 subcomplex > ubiquitin ligase component NSE1 (1):
LOC115973644

DNA damage response > homologous recombination repair (HR) > Smc5-Smc6 complex > NSE1-NSE3-NSE4 subcomplex > component NSE3 (1):
QL12p036953

Identifier: 14.3.6.2
Parent bin: DNA damage response > homologous recombination repair (HR) > Smc5-Smc6 complex
Child terms with annotated genes: DNA damage response > homologous recombination repair (HR) > Smc5-Smc6 complex > NSE1-NSE3-NSE4 subcomplex > Kleisin-like bridging component NSE4 (3); DNA damage response > homologous recombination repair (HR) > Smc5-Smc6 complex > NSE1-NSE3-NSE4 subcomplex > ubiquitin ligase component NSE1 (1); DNA damage response > homologous recombination repair (HR) > Smc5-Smc6 complex > NSE1-NSE3-NSE4 subcomplex > component NSE3 (1)
